AGORA2 Christensenella minuta DSM 22607: genome-scale metabolic model of Christensenella minuta DSM 22607 (version 2.01)
AGORA2 reconstructs the metabolism of human-associated microbes: drafts from KBase/ModelSEED refined with the DEMETER pipeline (Heinken et al. 2023, PMID 36658342).

The model has 989 reactions, 957 metabolites and 676 genes. Metabolites by compartment: cytosol 859, extracellular space 98.

Subsystems (reactions, genes):
- Glycerophospholipid metabolism: 153, 18
- Exchange/demand reaction: 108, 107
- Transport, extracellular: 104, 123
- Fatty acid synthesis: 97, 23
- Cell wall biosynthesis: 52, 19
- Nucleotide interconversion: 37, 19
- Glycolysis/gluconeogenesis: 25, 35
- Valine, leucine, and isoleucine metabolism: 24, 16
- Peptide metabolism: 18, 2
- Ubiquinone and other terpenoid-quinone biosynthesis: 18, 2
- Pentose phosphate pathway: 17, 47
- Pyruvate metabolism: 16, 28
- Butanoate metabolism: 15, 18
- Arginine and proline metabolism: 15, 14
- Fructose and mannose metabolism: 14, 27
- Methionine and cysteine metabolism: 13, 13
- NAD metabolism: 13, 11
- Citric acid cycle: 11, 9
- Purine synthesis: 11, 10
- Starch and sucrose metabolism: 11, 8
- Histidine metabolism: 11, 12
- Aminosugar metabolism: 10, 12
- Pyrimidine synthesis: 10, 14
- Purine catabolism: 9, 7
- Tryptophan metabolism: 9, 8
- Glycine, serine, alanine, and threonine metabolism: 9, 10
- Terpenoid backbone biosynthesis: 9, 4
- Phenylalanine metabolism: 9, 11
- Folate metabolism: 9, 5
- Fatty acid oxidation: 8, 5
- Vitamin B12 metabolism: 8, 2
- CoA synthesis: 8, 6
- Lysine metabolism: 7, 6
- Pyrimidine catabolism: 7, 5
- Glutamate metabolism: 6, 9
- Pentose and glucuronate interconversions: 6, 12
- Reactions with no subsystem: 6, 8
- Glyoxylate and dicarboxylate metabolism: 6, 7
- Tyrosine metabolism: 5, 6
- Alanine and aspartate metabolism: 5, 6
- Vitamin B6 metabolism: 4, 5
- Propanoate metabolism: 4, 9
- Nucleotide salvage pathway: 4, 4
- Urea cycle: 4, 3
- Vitamin B2 metabolism: 4, 4
- Galactose metabolism: 4, 7
- Unassigned: 4, 5
- Beta-alanine metabolism: 3, 2
- Glutathione metabolism: 3, 3
- Cholesterol metabolism: 3, 2
- Plant polysaccharide degradation: 3, 1
- Methane metabolism: 2, 4
- Biotin metabolism: 2, 3
- Nucleotide sugar metabolism: 2, 2
- Thiamine metabolism: 2, 4
- Carbon fixation pathways in prokaryotes: 1, 1
- Heme synthesis: 1, 1
- tRNA Charging: 1, 1
- Miscellaneous: 1, 0
- Inositol phosphate metabolism: 1, 7
- Squalene and cholesterol synthesis: 1, 0
- Lipoate metabolism: 1, 1
- Naphthalene degradation: 1, 2
- Lipopolysaccharide biosynthesis: 1, 1
- ROS detoxification: 1, 1
- Others: 1, 2
- Sulfur metabolism: 1, 1